Ethanolamine degradation in Halomonas organivorans

Class: Amine and polyamine degradation. Proteins placed by automatic annotation (unreviewed entries).

Member: ethanolamine ammonia-lyase (EC 4.3.1.7). Genes: eutB (FHR96_004462, A0A7W5G7S0), eutC (FHR96_004463, A0A7W5G7T3)
  ethanolamine = acetaldehyde + NH4(+) [RHEA:15313]
